Thiamine metabolism - Prescottella equi
KEGG pathway req00730
Organism: Prescottella equi (Prokaryotes > Bacteria > Actinomycetota > Prescottella)
The steps and any description are KEGG's general ones. This genome's genes are matched to them by orthology.
Class: Metabolism > Metabolism of cofactors and vitamins

Thiamine salvage pathway, HMP/HET => TMP (module M00899, complete in this genome)
1) 5-(2-Hydroxyethyl)-4-methylthiazole => 4-Methyl-5-(2-phosphooxyethyl)thiazole. ATP + 5-(2-Hydroxyethyl)-4-methylthiazole <=> ADP + 4-Methyl-5-(2-phosphooxyethyl)thiazole (R04448, EC 2.7.1.50). Catalysed by hydroxyethylthiazole kinase: REQ_28530.
2) New starting compound: 4-Amino-5-hydroxymethyl-2-methylpyrimidine => 4-Amino-2-methyl-5-(phosphooxymethyl)pyrimidine. ATP + 4-Amino-5-hydroxymethyl-2-methylpyrimidine <=> ADP + 4-Amino-2-methyl-5-(phosphooxymethyl)pyrimidine (R03471, EC 2.7.1.49). Catalysed by hydroxymethylpyrimidine/phosphomethylpyrimidine kinase: REQ_38940.
3) 4-Amino-2-methyl-5-(phosphooxymethyl)pyrimidine => 4-Amino-5-hydroxymethyl-2-methylpyrimidine diphosphate. ATP + 4-Amino-2-methyl-5-(phosphooxymethyl)pyrimidine <=> ADP + 4-Amino-5-hydroxymethyl-2-methylpyrimidine diphosphate (R04509, EC 2.7.4.7). Catalysed by hydroxymethylpyrimidine/phosphomethylpyrimidine kinase: REQ_38940.
4) 4-Amino-5-hydroxymethyl-2-methylpyrimidine diphosphate + 4-Methyl-5-(2-phosphooxyethyl)thiazole => Thiamin monophosphate. 4-Amino-5-hydroxymethyl-2-methylpyrimidine diphosphate + 4-Methyl-5-(2-phosphooxyethyl)thiazole <=> Diphosphate + Thiamin monophosphate (R03223, EC 2.5.1.3). Catalysed by thiamine-phosphate pyrophosphorylase: thiE (REQ_39060).

Thiamine biosynthesis, prokaryotes, AIR (+ DXP/glycine) => TMP/TPP (module M00895, partly present)
1) Sulfur-carrier protein => Adenylyl-[sulfur-carrier protein]. Reaction R07459. No gene is listed for this step.
2) Adenylyl-[sulfur-carrier protein] => Thiocarboxy-[sulfur-carrier protein]. Reaction R07461. No gene is listed for this step.
3) New starting compound: Glycine => Iminoglycine. Glycine + Oxygen <=> Iminoglycine + Hydrogen peroxide (R07463, EC 1.4.3.19). Catalysed by glycine oxidase: REQ_39050.
4) 1-Deoxy-D-xylulose 5-phosphate + Iminoglycine + Thiocarboxy-[sulfur-carrier protein] => 2-[(2R,5Z)-2-Carboxy-4-methylthiazol-5(2H)-ylidene]ethyl phosphate. 1-Deoxy-D-xylulose 5-phosphate + Iminoglycine + Thiocarboxy-[sulfur-carrier protein] <=> 2-[(2R,5Z)-2-Carboxy-4-methylthiazol-5(2H)-ylidene]ethyl phosphate + Sulfur-carrier protein + 2 H2O (R10247, EC 2.8.1.10). Catalysed by thiazole synthase: thiG (REQ_39030).
5) 2-[(2R,5Z)-2-Carboxy-4-methylthiazol-5(2H)-ylidene]ethyl phosphate => 2-(2-Carboxy-4-methylthiazol-5-yl)ethyl phosphate. Reaction R09977. No gene is listed for this step.
6) New starting compound: Aminoimidazole ribotide => 4-Amino-2-methyl-5-(phosphooxymethyl)pyrimidine. Reaction R03472. No gene is listed for this step.
7) 4-Amino-2-methyl-5-(phosphooxymethyl)pyrimidine => 4-Amino-5-hydroxymethyl-2-methylpyrimidine diphosphate. Reaction R04509 (REQ_38940), as in step 3 of module M00899.
8) 4-Amino-5-hydroxymethyl-2-methylpyrimidine diphosphate + 2-(2-Carboxy-4-methylthiazol-5-yl)ethyl phosphate => Thiamin monophosphate. 4-Amino-5-hydroxymethyl-2-methylpyrimidine diphosphate + 2-(2-Carboxy-4-methylthiazol-5-yl)ethyl phosphate <=> Thiamin monophosphate + Diphosphate + CO2 (R10712, EC 2.5.1.3). Catalysed by thiamine-phosphate pyrophosphorylase: thiE.
9) Thiamin monophosphate => Thiamin diphosphate. ATP + Thiamin monophosphate <=> ADP + Thiamin diphosphate (R00617, EC 2.7.4.16). Catalysed by thiamine-monophosphate kinase: thiL (REQ_31250).

Further reactions
* Thiamin monophosphate => Thiamine. Thiamin monophosphate + H2O <=> Thiamine + Orthophosphate (R02135, EC 3.1.3.100). Catalysed by ribosome biogenesis GTPase / thiamine phosphate phosphatase: REQ_32820, REQ_33200.
* Thiamin diphosphate => Thiamin monophosphate. Thiamin diphosphate + H2O <=> Thiamin monophosphate + Orthophosphate (R00615, EC 3.6.1.-). Catalysed by ribosome biogenesis GTPase / thiamine phosphate phosphatase: REQ_32820, REQ_33200.
* Thiamin diphosphate => Thiamin triphosphate. Thiamin diphosphate + ADP <=> Thiamin triphosphate + AMP (R11319, EC 2.7.4.3). Catalysed by adenylate kinase: adk (REQ_35650).
* Thiamine => 4-Amino-5-hydroxymethyl-2-methylpyrimidine + 5-(2-Hydroxyethyl)-4-methylthiazole. Thiamine + H2O <=> 4-Amino-5-hydroxymethyl-2-methylpyrimidine + 5-(2-Hydroxyethyl)-4-methylthiazole + H+ (R02133, EC 3.5.99.2). Catalysed by thiaminase (transcriptional activator TenA): REQ_15870.
* 4-Amino-5-aminomethyl-2-methylpyrimidine => 4-Amino-5-hydroxymethyl-2-methylpyrimidine. 4-Amino-5-aminomethyl-2-methylpyrimidine + H2O <=> 4-Amino-5-hydroxymethyl-2-methylpyrimidine + Ammonia (R09993, EC 3.5.99.2). Catalysed by thiaminase (transcriptional activator TenA): REQ_15870.
* D-Glyceraldehyde 3-phosphate + Pyruvate => 1-Deoxy-D-xylulose 5-phosphate. Pyruvate + D-Glyceraldehyde 3-phosphate <=> 1-Deoxy-D-xylulose 5-phosphate + CO2 (R05636, EC 2.2.1.7). Catalysed by 1-deoxy-D-xylulose-5-phosphate synthase: REQ_20470.
* [Enzyme]-cysteine + L-Cysteine => [Enzyme]-S-sulfanylcysteine. [Enzyme]-cysteine + L-Cysteine <=> [Enzyme]-S-sulfanylcysteine + L-Alanine (R07460, EC 2.8.1.7). Catalysed by cysteine desulfurase: REQ_31690.

Modules complete in this genome
* Thiamine salvage pathway, HMP/HET => TMP (M00899)
